A KEGG organism pathway
Organism: Paracoccus liaowanqingii (Prokaryotes > Bacteria > Alphaproteobacteria > Paracoccus)
Genes are placed on KEGG's reference pathway by orthology. The organism may not use every step.
Only part of this genome's gene assignments is listed here.

Reaction sequence 1 (genes listed for only part of it)
(1) Catechol => cis,cis-Muconate. Reaction R00817.
(2) cis,cis-Muconate <=> (S)-5-Oxo-2,5-dihydrofuran-2-acetate (R06989, EC 5.5.1.1). Catalysed by muconate cycloisomerase: E4191_03940.
(3) (S)-5-Oxo-2,5-dihydrofuran-2-acetate <=> 2-Oxo-2,3-dihydrofuran-5-acetate. Reaction R06990.
(4) 2-Oxo-2,3-dihydrofuran-5-acetate => 3-Oxoadipate. 2-Oxo-2,3-dihydrofuran-5-acetate + H2O <=> 3-Oxoadipate (R02991, EC 3.1.1.24). Catalysed by 3-oxoadipate enol-lactonase: pcaD (E4191_19200), E4191_23160.

Further reactions
- Cyclohexane-1-carboxylate => trans-4-Hydroxycyclohexanecarboxylate. Cyclohexane-1-carboxylate + 2 Reduced ferredoxin + Oxygen + 2 H+ <=> trans-4-Hydroxycyclohexanecarboxylate + 2 Oxidized ferredoxin + H2O (R13327, EC 1.14.15.40). Catalysed by 3-phenylpropionate/trans-cinnamate dioxygenase ferredoxin reductase component: E4191_02335, E4191_19255.
- 2-Hydroxy-2,4-pentadienoate => 4-Hydroxy-2-oxopentanoate. 2-Hydroxy-2,4-pentadienoate + H2O <=> 4-Hydroxy-2-oxopentanoate (R02601, EC 4.2.1.80). Catalysed by 2-keto-4-pentenoate hydratase: E4191_10620, E4191_21810.
- 3-Oxoadipate => 3-Oxoadipyl-CoA. Succinyl-CoA + 3-Oxoadipate <=> Succinate + 3-Oxoadipyl-CoA (R02990, EC 2.8.3.6). Catalysed by 3-oxoadipate CoA-transferase, alpha subunit: E4191_19135; 3-oxoadipate CoA-transferase, beta subunit: E4191_19130.
- 3-Oxoadipyl-CoA => Succinyl-CoA + Acetyl-CoA. Succinyl-CoA + Acetyl-CoA <=> CoA + 3-Oxoadipyl-CoA (R00829, EC 2.3.1.174). Catalysed by 3-oxoadipyl-CoA thiolase: pcaF (E4191_19125).
- 3-Oxoadipate => Succinyl-CoA. 3-Oxoadipate + Acetyl-CoA <=> Acetoacetate + Succinyl-CoA (R13360, EC 2.3.1.318). Catalysed by 3-oxoadipate:acetyl-CoA acetyltransferase: E4191_19180.
- 3,4-Dihydroxybenzoate => 3-Carboxy-cis,cis-muconate. 3,4-Dihydroxybenzoate + Oxygen <=> 3-Carboxy-cis,cis-muconate (R01631, EC 1.13.11.3). Catalysed by protocatechuate 3,4-dioxygenase, alpha subunit: pcaG (E4191_19185); protocatechuate 3,4-dioxygenase, beta subunit: pcaH (E4191_19190).
- 3-Carboxy-cis,cis-muconate => 2-Carboxy-2,5-dihydro-5-oxofuran-2-acetate. 2-Carboxy-2,5-dihydro-5-oxofuran-2-acetate <=> 3-Carboxy-cis,cis-muconate (R03307, EC 5.5.1.2). Catalysed by 3-carboxy-cis,cis-muconate cycloisomerase: E4191_19175.
- 2-Carboxy-2,5-dihydro-5-oxofuran-2-acetate <=> 2-Oxo-2,3-dihydrofuran-5-acetate. 2-Carboxy-2,5-dihydro-5-oxofuran-2-acetate <=> 2-Oxo-2,3-dihydrofuran-5-acetate + CO2 (R03470, EC 4.1.1.44). Catalysed by 4-carboxymuconolactone decarboxylase: E4191_11980, pcaC (E4191_19195).
- 4-Hydroxybenzoate <=> 3,4-Dihydroxybenzoate. 4-Hydroxybenzoate + Oxygen + NADPH + H+ <=> 3,4-Dihydroxybenzoate + NADP+ + H2O (R01298, EC 1.14.13.2). Catalysed by p-hydroxybenzoate 3-monooxygenase: pobA (E4191_19280).
- 3-Hydroxypimeloyl-CoA => 3-Oxopimeloyl-CoA. 3-Hydroxypimeloyl-CoA + NAD+ <=> 3-Oxopimeloyl-CoA + NADH + H+ (R05305, EC 1.1.1.35). Catalysed by 3-hydroxyacyl-CoA dehydrogenase / enoyl-CoA hydratase / 3-hydroxybutyryl-CoA epimerase: E4191_12540; 3-hydroxyacyl-CoA dehydrogenase: E4191_01540.
- Glutaryl-CoA => Crotonoyl-CoA. Glutaryl-CoA + Electron-transferring flavoprotein <=> Crotonoyl-CoA + Reduced electron-transferring flavoprotein + CO2 (R02488, EC 1.3.8.6). Catalysed by glutaryl-CoA dehydrogenase: E4191_08885.
- Crotonoyl-CoA => (S)-3-Hydroxybutanoyl-CoA. (S)-3-Hydroxybutanoyl-CoA <=> Crotonoyl-CoA + H2O (R03026, EC 4.2.1.17). Catalysed by 3-hydroxyacyl-CoA dehydrogenase / enoyl-CoA hydratase / 3-hydroxybutyryl-CoA epimerase: E4191_12540.
- (S)-3-Hydroxybutanoyl-CoA => Acetoacetyl-CoA. (S)-3-Hydroxybutanoyl-CoA + NADP+ <=> Acetoacetyl-CoA + NADPH + H+ (R01976, EC 1.1.1.157). Catalysed by 3-hydroxybutyryl-CoA dehydrogenase: E4191_13175.
- Acetoacetyl-CoA => Acetyl-CoA. 2 Acetyl-CoA <=> CoA + Acetoacetyl-CoA (R00238, EC 2.3.1.9). Catalysed by acetyl-CoA C-acetyltransferase: E4191_00445, E4191_01545, E4191_02045, E4191_12535, E4191_19975.
- (1E)-4-Oxobut-1-ene-1,2,4-tricarboxylate <=> (1E,3E)-4-Hydroxybuta-1,3-diene-1,2,4-tricarboxylate (R07839, EC 5.3.2.8). Catalysed by 4-oxalomesaconate tautomerase: E4191_23195.
- Benzoate => (1R,6S)-1,6-Dihydroxycyclohexa-2,4-diene-1-carboxylate. Benzoate + NADH + H+ + Oxygen <=> (1R,6S)-1,6-Dihydroxycyclohexa-2,4-diene-1-carboxylate + NAD+ (R05621, EC 1.14.12.10). Catalysed by benzoate/toluate 1,2-dioxygenase subunit alpha: benA (E4191_03935); benzoate/toluate 1,2-dioxygenase subunit beta: benB (E4191_03930).
- Benzoate => (1R,6S)-1,6-Dihydroxycyclohexa-2,4-diene-1-carboxylate. Benzoate + NADPH + H+ + Oxygen <=> (1R,6S)-1,6-Dihydroxycyclohexa-2,4-diene-1-carboxylate + NADP+ (R05622, EC 1.14.12.10). Catalysed by benzoate/toluate 1,2-dioxygenase subunit alpha: benA; benzoate/toluate 1,2-dioxygenase subunit beta: benB.

Name of this pathway: Benzoate degradation - Paracoccus liaowanqingii
KEGG pathway plia00362
Class: Metabolism > Xenobiotics biodegradation and metabolism
